Dengue-2 interactions with complement and coagulation cascades
Canis familiaris pathway, WikiPathways WP3896
This pathway was inferred from Homo sapiens pathway WP3896.gpml (WP3896_r141196) with a 86.0% conversion rate.
Classified as: dengue disease; complement system pathway; infectious disease pathway; coagulation cascade pathway; kallikrein-kinin cascade pathway

Dengue virus infection can give rise to hemorrhagic shock. Highlighted in red are Dengue-2 structural protein interactions with human proteins involved in coagulation, building upon the complement and coagulation cascades described in http://wikipathways.org/index.php/Pathway:WP558 by the following text:

Blood coagulation is a series of coordinated and calcium-dependent proenzyme-to-serine protease conversions likely to be localized on the surfaces of activated cells in vivo. It culminates in the formation of thrombin, the enzyme responsible for the conversion of soluble fibrinogen to the insoluble fibrin clot.
The kallikrein-kinin system is an endogenous metabolic cascade, triggering of which results in the release of vasoactive kinins (bradykinin-related peptides). Kinin peptides are implicated in many physiological and pathological processes including the regulation of blood pressure and sodium homeostasis, inflammatory processes, and the cardioprotective effects of preconditioning.
Complement is a system of plasma proteins that is activated by the presence of pathogens. There are three pathways of complement activation: the classical pathway, the lectin pathway, and the alternative pathway. All of these pathways generate a crucial enzymatic activity that, intern, generates the effector molecules of complement. The three main consequences of complement activation are the opsonization of pathogens, the recruitment of inflammatory and immunocompetent cells, and the direct killing of pathogens.
Source: KEGG (http://www.genome.jp/dbget-bin/www_bget?pathway:map04610)

Interactions:
- TFPI inhibits (F7, F3)
- TFPI -- (F10, F5)
- (F7, F3) leads to (F10, F5)
- (F10, F5) inhibits F2R
- (F10, F5) leads to F2
- F2R leads to Platelet, monocyte, lymphocyte, endothelial cells, smooth muscle cells activation, etc (dashed line)
- F2 leads to F2R + (F7, F3)
- F2 leads to FGB
- FGB leads to Fibrin monomer
- Fibrin monomer leads to Clot (dashed line)
- Clot leads to Fibrin degradation products (promoted by PLG; dashed line)
- Vascular injury leads to (F7, F3) (dashed line)
- SERPIND1 inhibits F2
- CPB2 inhibits Fibrin monomer
- F13B leads to Fibrin monomer
- (SERPINA5, SERPINA1, A2M, SERPINC1) inhibits (F10, F5)
- (SERPINA5, SERPINA1, A2M, SERPINC1) inhibits Thrombin
- (SERPINA5, SERPINA1, A2M, SERPINC1) inhibits 109821
- (SERPINA5, SERPINA1, A2M, SERPINC1) inhibits (F8, F9, VWF)
- (SERPINA5, SERPINA1, A2M, SERPINC1) inhibits (PROC, PROS1)
- Thrombin leads to THBD + 109821 + F13B
- THBD leads to (PROC, PROS1)
- (PROC, PROS1) leads to (F10, F5) + (F8, F9, VWF)
- (PROC, PROS1) leads to SERPINE1
- SERPINE1 inhibits PLAT
- 109821 leads to (F8, F9, VWF)
- (F8, F9, VWF) leads to (F10, F5)
- (F8, F9, VWF) inhibits (F10, F5)
- (PLAT, PLAU) leads to PLAUR
- (PLAT, PLAU) leads to PLG
- PLAUR leads to Cell adhesion, migration, proliferation, etc (dashed line)
- PLG leads to Fibrin degradation products
- PLG -- C7
- PLG leads to C3 Convertase (dashed line)
- C7 -- CLU
- CLU -- PrM/Cap
- CLU inhibits C9
- C9 inhibits Cell lysis
- C3 Convertase leads to (C3, H2-BF (CFB))
- C3 Convertase leads to CLTC
- C3 Convertase leads to CR2:CR1L complex
- (C3, H2-BF (CFB)) leads to C3 Convertase (stimulated by ARHGAP45 (CFD))
- CLTC leads to Cell lysis (promoted by (C7, C6, C8G, C9); dashed line)
- Collagen, basement membrane, activated platelets, etc. leads to F12 (dashed line)
- F12 leads to 109821
- F12 leads to PLG + KLKB1
- F12 leads to (C3, H2-BF (CFB)) (dashed line)
- KLKB1 leads to PLG
- KLKB1 leads to KNG1
- KNG1 leads to F12 (with KLKB1)
- KNG1 leads to Bradykinin
- Bradykinin leads to BDKRB1
- BDKRB1 leads to Cell adhesion, migration, proliferation, etc (dashed line)
- SERPINF2 inhibits PLG
- (CRRY, MCP (LOC609365), Daf2, CD55) inhibits C3 Convertase
- CFH inhibits (C3, H2-BF (CFB))
- CFI inhibits C3 Convertase
- CD59A inhibits (C7, C6, C8G, C9)
- Zymosan, insulin, etc. leads to (C3, H2-BF (CFB)) (dashed line)
- LMAN1 -- (MASP2, MASP1)
- (MASP2, MASP1) leads to (C2, C4 (SKIC2))
- (C2, C4 (SKIC2)) leads to C3 Convertase
- (C2, C4 (SKIC2)) leads to C5AR1:C3AR1 complex (with CLTC, C3 Convertase)
- Antibody/antigen complex -- C1S:C1QC:C1R:C1QB:C1QA complex
- C1S:C1QC:C1R:C1QB:C1QA complex leads to (C2, C4 (SKIC2))
- PrM/Cap -- APOA2
- APOA2 inhibits (C2, C4 (SKIC2))
- SERPING1 inhibits C1S:C1QC:C1R:C1QB:C1QA complex

Genes and proteins (59): C2, PLAT, CFD, F8, SERPINA5, F9, F2R, CLU, SERPINA1, TFPI, CFH, FGB, KLKB1, MASP2, C5AR1, A2M, LOC609365, APOA2, F13B, F10, F7, F3, SERPING1, C1S, C1QC, BDKRB1, C7, F5, VWF, PLAU, SERPINF2, C3AR1, THBD, CLTC, CFI, F2, C1R, PROC, CD55, PROS1, PLAUR, C1QB, SERPINE1, C6, C1QA, C8G, F12, LMAN1, C9, SERPINC1, PLG, SERPIND1, C3, CFB, MASP1, CPB2, SKIC2, KNG1, CR1L

Metabolites: Fibrin monomer (CAS 9001-31-4), Bradykinin (CAS 58-82-2)

Diagram labels: Legend; Coagulation cascade; Disease; Extrinsic pathway; Metabolite; Metabolite marker; Protein; Pathway; Cross-linked fibrin polymer; Conversion; Binding; Catalysis; Connection to disease; Degradation; Theoretical, based on host-pathogen interactome study; Kinin kallikrein system; Fibrinolytic system; Complement cascade; Alternative pathway; Lectin Pathway; C3b/Bb; C4b/2a; membrane attack complex; C3b; Classical Pathway; C5a; C4a; C3a; Mediators; Muscle contraction, Chemotaxis, Phagocyte recruitment Inflammation, etc.; C3b/4b, C3b, C3d
Notes on components:
- C7: MGI:88235 LL:109828
Literature for components:
- PrM/Cap: PMID 21281507
References:
- Folly BB et al. (2011) Dengue-2 structural proteins associate with human proteins to produce a coagulation and innate immune response biased interactome. BMC Infect Dis.. PMID 21281507